A KEGG organism pathway
Organism: Pieris brassicae (large cabbage white) (Eukaryotes > Animals > Insects > Lepidoptera)
The steps and any description are KEGG's general ones. This genome's genes are matched to them by orthology.

## Interactions and regulation (reference wiring, genes placed by orthology)
arm is linked to alpha-Cat (relation type not given).
Src64B activates Cortactin.
Cortactin activates shi.
mys activates Ilk.
Ilk phosphorylates Pax.
Pax activates A1/123715420 [ACTB_G1]/123715440 [ACTB_G1].
Pi3K21B/Pi3K92E activates Cdc42.
Cdc42 activates WASp.
WASp activates Arp2 group (Arp2, Arp3, Arpc5, Arpc4, Arpc3A, Arpc1, Arpc2).
Arp2 group activates A1/123715420 [ACTB_G1]/123715440 [ACTB_G1].
Rho1 activates A1/123715420 [ACTB_G1]/123715440 [ACTB_G1].
Vinc activates A1/123715420 [ACTB_G1]/123715440 [ACTB_G1].

## Genes
arm (123710667): armadillo segment polarity protein isoform X1 [K02105]
alpha-Cat (123715612): catenin alpha isoform X1 [K05691]
Pi3K21B (123717367): phosphatidylinositol 3-kinase regulatory subunit gamma [K02649]
Pi3K92E (123708079): phosphatidylinositol 4,5-bisphosphate 3-kinase catalytic subunit delta isoform [K00922; EC 2.7.1.153]
Crk (123715512): adapter molecule Crk [K04438]
Cdc42 (123718582): cdc42 homolog [K04393]
123708194: ras-related protein Rac1 [K04392]
Mtl (123708647): ras-related C3 botulinum toxin substrate 1 [K04392]
RhoL (123717683): ras-like GTP-binding protein RhoL [K04392]
WASp (123708635): neural Wiskott-Aldrich syndrome protein [K23612]
Arp2 (123720818): actin-related protein 2 isoform X1 [K17260]
Arp3 (123713619): actin-related protein 3 [K18584]
Arpc1 (123710400): actin-related protein 2/3 complex subunit 1A-B [K05757]
Arpc2 (123713173): actin-related protein 2/3 complex subunit 2 [K05758]
Arpc3A (123709680): actin-related protein 2/3 complex subunit 3 [K05756]
Arpc4 (123713109): actin-related protein 2/3 complex subunit 4 [K05755]
Arpc5 (123712291): actin-related protein 2/3 complex subunit 5-B [K05754]
A1 (123711259): actin, muscle [K05692]
123715420: actin, cytoplasmic A3a [K05692]
123715440: actin-5C [K05692]
Septin1 (123709956): septin-1 [K16942]
Septin2 (123717737): septin-2 [K16939]
Cbl (123719925): E3 ubiquitin-protein ligase CBL-B-B isoform X1 [K04707; EC 2.3.2.27]
Shc (123716295): SHC-transforming protein 1 [K06279]
shi (123707728): dynamin isoform X1 [K01528; EC 3.6.5.5]
Chc (123713585): clathrin heavy chain [K04646]
Cortactin (123707395): src substrate cortactin [K06106]
Src64B (123710146): tyrosine-protein kinase Src64B isoform X1 [K05704; EC 2.7.10.2]
Pax (123709137): paxillin isoform X1 [K05760]
mys (123710723): integrin beta-PS [K05719]
Ilk (123710029): integrin-linked protein kinase [K06272; EC 2.7.11.1]
Ced-12 (123708231): engulfment and cell motility protein 1 [K12366]
Rho1 (123712702): ras-like GTP-binding protein Rho1 isoform X1 [K04513]
Vinc (123715731): vinculin isoform X1 [K05700]

Name of this pathway: Bacterial invasion of epithelial cells - Pieris brassicae (large cabbage white)
KEGG pathway pbx05100
Class: Human Diseases > Infectious disease: bacterial
